Organism: Paludibacterium purpuratum. Proteins placed by automatic annotation (unreviewed entries).

Member: cytochrome-c oxidase (EC 7.1.1.9). Genes: DFP86_10489 (A0A4R7B7B2), DFP86_101123 (A0A4R7BCH2)
  4 Fe(II)-[cytochrome c] + O2 + 8 H(+)(in) = 4 Fe(III)-[cytochrome c] + 2 H2O + 4 H(+)(out) [RHEA:11436]
Other members. Genes: DFP86_101120 (A0A4R7BCP6)

Pathway: oxidative phosphorylation (energy metabolism) in Paludibacterium purpuratum.
